Organism: Mus musculus (translated from human by orthology)
Modification: phosphorylation
Evidence: text mining, prediction, high-throughput screens or automatic expansion of pathway diagrams; not curated as such by hand; the effect may be indirect

Proteins and sites reported downstream:
Mtor: Ser2448 [Sparser; PMID 23273915]

Upstream protein: Eif1
Protein name: Eukaryotic translation initiation factor 1